Organism: Miscanthus sinensis
Source: MapMan bin assignment (PLAZA 5.0)

Genes assigned to this bin (1):
- Misin07G464300

MapMan bin: Cell cycle organisation > organellar DNA replication > genome stability maintenance > DNA translocase (RecG)
Identifier: 13.5.8.2
Parent bin: Cell cycle organisation > organellar DNA replication > genome stability maintenance
